Protoheme biosynthesis in Streptomyces broussonetiae

Class: Porphyrin-containing compound metabolism. Proteins placed by automatic annotation (unreviewed entries).

Member: coproporphyrinogen III oxidase (coproporphyrin-forming) (EC 1.3.3.15). Genes: hemG (GQF42_32655, A0A6I6N2L5)
  coproporphyrinogen III + 3 O2 = coproporphyrin III + 3 H2O2 [RHEA:43436]
Member: coproporphyrin ferrochelatase (EC 4.99.1.9). Genes: cpfC (GQF42_32005, A0A6I6N742)
  Fe-coproporphyrin III + 2 H(+) = coproporphyrin III + Fe(2+) [RHEA:49572]
